methylglyoxal degradation III

Organism: Cucumis melo
Source: MuskmelonCyc enzyme list, placed on PMN pathways by enzyme name (computationally predicted pathway/genome database)

Identifier: PWY-5453
Pathway class: Methylglyoxal Detoxification
Linked pathways: methylglyoxal -> L-threonine degradation III (to methylglyoxal)
Evidence in the reference record: experimental

Summary (from the reference record of this pathway):
General Background

Methylglyoxal is produced in small amounts during glycolysis (via glycerone phosphate), fatty acid metabolism (via acetone), and protein metabolism (via aminoacetone). Methylglyoxal is highly toxic, most likely as a result of its interaction with protein side chains (see [PMID 10597025] for a review). There are several pathways for the detoxification of methylglyoxal, based on different enzymes that are able to convert methylglyoxal to less toxic compounds. These enzymes include glyoxalase enzymes, methylglyoxal reductases, aldose reductases, aldehyde reductases and methylglyoxal dehydrogenases.

About This Pathway

There are several pathways for the removal of methylglyoxal. In this pathway, methylglyoxal is reduced to acetol by the action of various enymes possessing L-glyceraldehyde 3-phosphate reductase activity. Most of the enzymes that have been characterized with this activity belong to the family of NADPH-dependent aldo-keto reductases (AKRs). For example, the human aldose reductase (EC 1.1.1.21) and aldehyde reductase (EC 1.1.1.2) are both capable of reducing methylglyoxal to acetol [PMID 1537826]. Other mammalian AKRs that were shown to catalyze this reaction include AKR1, AKR1A, AKR1B1, AKR7, AKR7A2 and AKR7A5 [PMID 16919, 10510318, 12123834, 12604212].

Several Escherichia coli K-12 enzymes homologous to the mammalian AKRs have also been shown to catalyze the same reaction [PMID 9095467]. Overexpression of the aldo-keto reductase AKR14A1, encoded by the yghZ gene, leads to increased resistance to methylglyoxal [PMID 12583903]. In addition, three other genes ( yeaE, dkgA, and dkgB) were shown to encode proteins with similar activities [PMID 16077126]. All four proteins were purified, and shown to catalyze the reaction in vitro, in the presence of NADPH. A similar enzyme has been identified in cyanobacteria [PMID 16804176].

A variation has been found in the Saccharomycete fungus Cyberlindnera mrakii, in which an NADH-dependent methylglyoxal reductase has been documented [Inoue92].

Prolonged incubations of Escherichia coli cell-free extracts with methylglyoxal resulted in conversion of acetol to (S)-propane-1,2-diol [PMID 16077126]. The enzyme proposed to catalyze this reaction is L-1,2-propanediol dehydrogenase / glycerol dehydrogenase [PMID 6183251, 3920199]. A similar conversion has been observed in other microorganisms, such as Thermoanaerobacterium thermosaccharolyticum [Cameron86]. In bacteria (S)-propane-1,2-diol is a dead-end metabolite and exits the cell rapidly [PMID 2644239].

The same reaction has also been observed in mammalian systems, where it is catalyzed by aldose reductase [PMID 1537826]. In mammals (S)-propane-1,2-diol is metabolized in the liver to L-lactate [PMID 1537826].

Steps:
1. H+ + methylglyoxal + NADPH => hydroxyacetone + NADP+ (EC 1.1.1.21; RXN0-4281)
   enzyme: methylglyoxal reductase, encoded by MELO3C017668.2, MELO3C008796.2, MELO3C003155.2, MELO3C003156.2, MELO3C003157.2, MELO3C003158.2, MELO3C028711.2, MELO3C024222.2, MELO3C015326.2, MELO3C026889.2, MELO3C026891.2, MELO3C002170.2, MELO3C006823.2
2. hydroxyacetone + NADH + H+ <=> (S)-propane-1,2-diol + NAD+ (RXN-8632)
   no enzyme is linked to this step in the database

Genes (13): MELO3C017668.2, MELO3C008796.2, MELO3C003155.2, MELO3C003156.2, MELO3C003157.2, MELO3C003158.2, MELO3C028711.2, MELO3C024222.2, MELO3C015326.2, MELO3C026889.2, MELO3C026891.2, MELO3C002170.2, MELO3C006823.2
